Lipoprotein biosynthesis (N-acyl transfer) in Micromonospora cremea

Class: Protein modification. Proteins placed by automatic annotation (unreviewed entries).

Member: apolipoprotein N-acyltransferase (EC 2.3.1.269). Genes: lnt (SAMN04489832_1536, A0A1N5VER0)
  N-terminal S-1,2-diacyl-sn-glyceryl-L-cysteinyl-[lipoprotein] + a glycerophospholipid = N-acyl-S-1,2-diacyl-sn-glyceryl-L-cysteinyl-[lipoprotein] + a 2-acyl-sn-glycero-3-phospholipid + H(+) [RHEA:48228]
